Pathway: beta-Alanine metabolism - Ricinus communis (castor bean)
KEGG pathway rcu00410
Organism: Ricinus communis (castor bean) (Eukaryotes > Plants > Eudicots > Spurge family)
Projected from a reference pathway through KEGG orthologs, so not all of it need apply to this organism.
Class: Metabolism > Metabolism of other amino acids

## Pyrimidine degradation, uracil => beta-alanine, thymine => 3-aminoisobutanoate (module M00046, complete in this genome)
Step 1: Uracil <=> 5,6-Dihydrouracil. 5,6-Dihydrouracil + NADP+ <=> Uracil + NADPH + H+ (R00978, EC 1.3.1.2). Catalysed by dihydropyrimidine dehydrogenase (NADP+): 8284766.
Step 2: 5,6-Dihydrouracil <=> 3-Ureidopropionate. 5,6-Dihydrouracil + H2O <=> 3-Ureidopropionate (R02269, EC 3.5.2.2). Catalysed by dihydropyrimidinase: 8267755.
Step 3: 3-Ureidopropionate <=> beta-Alanine. 3-Ureidopropionate + H2O <=> beta-Alanine + CO2 + Ammonia (R00905, EC 3.5.1.6). Catalysed by beta-ureidopropionase: 8279067.
Step 4: New starting compound: Thymine => (R)-5,6-Dihydrothymine. (R)-5,6-Dihydrothymine + NADP+ <=> Thymine + NADPH + H+ (R01415, EC 1.3.1.2). Catalysed by dihydropyrimidine dehydrogenase (NADP+): 8284766.
Step 5: (R)-5,6-Dihydrothymine => (R)-3-Ureidoisobutyrate. (R)-5,6-Dihydrothymine + H2O <=> (R)-3-Ureidoisobutyrate (R03055, EC 3.5.2.2). Catalysed by dihydropyrimidinase: 8267755.
Step 6: (R)-3-Ureidoisobutyrate => (R)-3-Amino-2-methylpropanoate. (R)-3-Ureidoisobutyrate + H2O <=> (R)-3-Amino-2-methylpropanoate + CO2 + Ammonia (R04666, EC 3.5.1.6). Catalysed by beta-ureidopropionase: 8279067.

## Malonate semialdehyde pathway, propanoyl-CoA => acetyl-CoA (module M00013, partly present)
Step 1: Propanoyl-CoA <=> Propenoyl-CoA. Propanoyl-CoA + Oxygen <=> Propenoyl-CoA + Hydrogen peroxide (R12356, EC 1.3.3.6). Catalysed by acyl-CoA oxidase: 8283794, 8286340, 8282566, 8261633.
Step 2: Propenoyl-CoA <=> 3-Hydroxypropionyl-CoA. 3-Hydroxypropionyl-CoA <=> Propenoyl-CoA + H2O (R03045, EC 4.2.1.17). Catalysed by enoyl-CoA hydratase: 8258826.
Step 3: 3-Hydroxypropionyl-CoA <=> 3-Hydroxypropanoate. 3-Hydroxypropanoate + CoA <=> 3-Hydroxypropionyl-CoA + H2O (R03158, EC 3.1.2.4). Catalysed by 3-hydroxyisobutyryl-CoA hydrolase: 8265828, 8274184, 8263093, 8266690, 8267717, 8278595.
Step 4: 3-Hydroxypropanoate <=> 3-Oxopropanoate. 3-Hydroxypropanoate + NAD+ <=> 3-Oxopropanoate + NADH + H+ (R01608, EC 1.1.1.59). Catalysed by 3-hydroxyisobutyrate/3-hydroxypropionate dehydrogenase: 8265515.
Step 5: 3-Oxopropanoate => Acetyl-CoA. 3-Oxopropanoate + CoA + NAD+ <=> Acetyl-CoA + CO2 + NADH + H+ (R00705, EC 1.2.1.18, 1.2.1.27). Catalysed by malonate-semialdehyde dehydrogenase (acetylating) / methylmalonate-semialdehyde dehydrogenase: 8279211, 8279212, 8277491. Alternatively: 3-Oxopropanoate + CoA + NADP+ <=> Acetyl-CoA + CO2 + NADPH + H+ (R00706, EC 1.2.1.18). Catalysed by malonate-semialdehyde dehydrogenase (acetylating) / methylmalonate-semialdehyde dehydrogenase: 8279211, 8279212, 8277491.

## Further reactions
* beta-Alanine => Pantothenate. ATP + (R)-Pantoate + beta-Alanine <=> AMP + Diphosphate + Pantothenate (R02473, EC 6.3.2.1). Catalysed by pantoate--beta-alanine ligase: 8264973.
* L-Aspartate => beta-Alanine. L-Aspartate <=> beta-Alanine + CO2 (R00489, EC 4.1.1.15). Catalysed by glutamate decarboxylase: 8258742, 8289124, 8258740.
* Malonyl-CoA => Acetyl-CoA. Malonyl-CoA <=> Acetyl-CoA + CO2 (R00233, EC 4.1.1.9). Catalysed by malonyl-CoA decarboxylase: 8277976.
* Spermine => Spermidine + 3-Aminopropanal. Spermine + Oxygen + H2O <=> Spermidine + 3-Aminopropanal + Hydrogen peroxide (R09076, EC 1.5.3.16, 1.5.3.17). Catalysed by spermine oxidase: 8272548; polyamine oxidase: 8289023, 8259286; polyamine oxidase: 8273410, 8277860.
* 3-Aminopropanal => beta-Alanine. 3-Aminopropanal + NAD+ + H2O <=> beta-Alanine + NADH + H+ (R00904, EC 1.2.1.3). Catalysed by aldehyde dehydrogenase (NAD+): 8289031, 8282865, 107262387, 8277775, 8282568; aldehyde dehydrogenase family 7 member A1: 8259358.
* Spermidine => 1,3-Diaminopropane + 4-Aminobutyraldehyde. Spermidine + Oxygen + H2O <=> 1,3-Diaminopropane + 4-Aminobutyraldehyde + Hydrogen peroxide (R01914, EC 1.5.3.14). Catalysed by polyamine oxidase: 8289023, 8259286.
* 4-Aminobutyraldehyde => 4-Aminobutanoate. 4-Aminobutyraldehyde + NAD+ + H2O <=> 4-Aminobutanoate + NADH + H+ (R02549, EC 1.2.1.3). Catalysed by aldehyde dehydrogenase (NAD+): 8289031, 8282865, 107262387, 8277775, 8282568; aldehyde dehydrogenase family 7 member A1: 8259358.
* 1,3-Diaminopropane => 3-Aminopropanal. 1,3-Diaminopropane + Oxygen + H2O <=> 3-Aminopropanal + Ammonia + Hydrogen peroxide (R03139, EC 1.4.3.21). Catalysed by primary-amine oxidase: 8278300, 8261471, 8261466, 8261470, 8272134, 8272135, 8273500, 8261468.
* Spermidine => 3-Aminopropanal. Spermidine + Oxygen + H2O <=> Putrescine + 3-Aminopropanal + Hydrogen peroxide (R09077, EC 1.5.3.17). Catalysed by polyamine oxidase: 8273410, 8277860.

## Compounds on the reference map, across all species
Acetyl-CoA; L-Aspartate; Malonyl-CoA; beta-Alanine; Propanoyl-CoA; Uracil; L-Histidine; 3-Oxopropanoate; Spermidine; 4-Aminobutanoate; Malonate; Carnosine; 5,6-Dihydrouracil; 4-Aminobutyraldehyde; Spermine; Propynoate; Pantothenate; Propenoyl-CoA; 1,3-Diaminopropane; 3-Hydroxypropanoate; N-Acetyl-beta-alanine; beta-Alanyl-N(pi)-methyl-L-histidine; beta-Alanyl-CoA; 3-Ureidopropionate; D-4'-Phosphopantothenate; Quinolinate; beta-Alanyl-L-arginine; beta-Alanyl-L-lysine; 3-Aminopropanal; 3-Hydroxypropionyl-CoA; beta-Nitropropanoate; 3-Aminopropiononitrile

## Modules complete in this genome
* Pyrimidine degradation, uracil => beta-alanine, thymine => 3-aminoisobutanoate (M00046)

## Related pathways
* Fatty acid biosynthesis; Pyrimidine metabolism; Alanine, aspartate and glutamate metabolism; Arginine and proline metabolism; Cyanoamino acid metabolism; Propanoate metabolism; Pantothenate and CoA biosynthesis
